Pathway: Integrated stress response (ISR) signaling pathway - Agromyces marinus
KEGG pathway amau04156
Organism: Agromyces marinus (Prokaryotes > Bacteria > Actinomycetota > Agromyces)
Projected from a reference pathway through KEGG orthologs, so not all of it need apply to this organism.
Only part of this genome's gene assignments is listed here.
Class: Cellular Processes > Cell growth and death

Genes
  dnaK (DSM26151_28740): molecular chaperone DnaK [K04043]
  groL1 (DSM26151_21780): 60 kDa chaperonin 1 [K04077; EC 5.6.1.7]
